A KEGG organism pathway
Organism: Rhodococcus sacchari (Prokaryotes > Bacteria > Actinomycetota > Rhodococcus)
The steps and any description are KEGG's general ones. This genome's genes are matched to them by orthology.
Only part of this genome's gene assignments is listed here.

## Reactions
- Selenate => Adenylyl selenate. ATP + Selenate <=> Diphosphate + Adenylyl selenate (R04929, EC 2.7.7.4). Catalysed by bifunctional enzyme CysN/CysC: cysC (OED52_07275); sulfate adenylyltransferase subunit 2: cysD (OED52_07270).
- Selenohomocysteine => L-Selenomethionine. Selenohomocysteine + 5-Methyltetrahydropteroyltri-L-glutamate <=> L-Selenomethionine + Tetrahydropteroyltri-L-glutamate (R09365, EC 2.1.1.13, 2.1.1.14). Catalysed by 5-methyltetrahydrofolate--homocysteine methyltransferase: metH (OED52_10750); 5-methyltetrahydropteroyltriglutamate--homocysteine methyltransferase: metE (OED52_16350).
- L-Selenomethionine => Selenomethionyl-tRNA(Met). ATP + L-Selenomethionine + tRNA(Met) <=> AMP + Diphosphate + Selenomethionyl-tRNA(Met) (R04773, EC 6.1.1.10). Catalysed by methionyl-tRNA synthetase: metG (OED52_04670).
- Selenate => Selenite. Selenite + H2O + Ferricytochrome c <=> Selenate + Ferrocytochrome c (R07229, EC 1.97.1.9). Catalysed by putative selenate reductase molybdopterin-binding subunit: OED52_05550.
- Selenite => Hydrogen selenide. Hydrogen selenide + 3 NADP+ + 3 H2O <=> Selenite + 3 NADPH + 5 H+ (R03596, EC 1.8.1.9). Catalysed by thioredoxin reductase (NADPH): trxB (OED52_20680).
- Methylselenic acid => Methaneselenol. 2 NADPH + 2 H+ + Methylselenic acid <=> 2 NADP+ + 2 H2O + Methaneselenol (R09372, EC 1.8.1.9). Catalysed by thioredoxin reductase (NADPH): trxB.

This pathway is Selenocompound metabolism - Rhodococcus sacchari.
KEGG pathway rsf00450
Class: Metabolism > Metabolism of other amino acids
